Organism: Rattus norvegicus (translated from human by orthology)

Regulation collected from pathway and interaction resources:
- Phosphorylation at Tyr284 by Src [dbPTM; PMID 15308621, 16472662, 17389395, 19369195, 20333297, 20623637, 20979614, 21169560, 21309750]; Fyn [HPRD, KEA; PMID 14506255, 17389395, 16472662]; [this gene product] [SIGNOR; PMID 14506255, 16472662]; A0A8I6GCP2 [KEA; PMID 14506255]
- Phosphorylation at Tyr859 by Src [SIGNOR; PMID 36178070]; A6K2L5 [PhosphoSite]
- Phosphorylation at Tyr860 by Src [SIGNOR; PMID 36178070]; A6K2L5 [PhosphoSite]

Target: Tnk2
Identifier: Q5U2X5
Protein name: Activated CDC42 kinase 1